NAD(+) biosynthesis in Gracilibacillus oryzae

Class: Cofactor biosynthesis. Proteins placed by automatic annotation (unreviewed entries).

Sub-pathway: iminoaspartate from L-aspartate (oxidase route)
Step 1 of 1: L-aspartate oxidase (EC 1.4.3.16). Genes: nadB (F9U64_11450, A0A7C8GT31)
  L-aspartate + O2 = iminosuccinate + H2O2 [RHEA:25876]

Sub-pathway: quinolinate from iminoaspartate
Step 1 of 1: quinolinate synthase (EC 2.5.1.72). Genes: nadA (F9U64_11460, A0A7C8GU12)
  iminosuccinate + dihydroxyacetone phosphate = quinolinate + phosphate + 2 H2O + H(+) [RHEA:25888]

Sub-pathway: nicotinate D-ribonucleotide from quinolinate
Step 1 of 1: nicotinate-nucleotide diphosphorylase (carboxylating) (EC 2.4.2.19). Genes: nadC (F9U64_11455, A0A7C8GSU8)
  nicotinate beta-D-ribonucleotide + CO2 + diphosphate = quinolinate + 5-phospho-alpha-D-ribose 1-diphosphate + 2 H(+) [RHEA:12733]

Sub-pathway: deamido-NAD(+) from nicotinate D-ribonucleotide
Step 1 of 1: nicotinate-nucleotide adenylyltransferase (EC 2.7.7.18). Genes: nadD (F9U64_17990, A0A7C8KN57)
  nicotinate beta-D-ribonucleotide + ATP + H(+) = deamido-NAD(+) + diphosphate [RHEA:22860]

Sub-pathway: NAD(+) from deamido-NAD(+) (ammonia route)
Step 1 of 1: NAD(+) synthase (EC 6.3.1.5). Genes: nadE (F9U64_07645, A0A7C8GTY6)
  deamido-NAD(+) + NH4(+) + ATP = AMP + diphosphate + NAD(+) + H(+) [RHEA:21188]
